Organism: Paenibacillus agri. Proteins placed by automatic annotation (unreviewed entries).

Sub-pathway: 2-oxobutanoate from L-threonine
Step 1 of 1: threonine ammonia-lyase (EC 4.3.1.19). Genes: ilvA (HPT30_12350, A0A850EN15)
  L-threonine = 2-oxobutanoate + NH4(+) [RHEA:22108]

Sub-pathway: 2-oxobutanoate from pyruvate
Step 1 of 3: (R)-citramalate synthase (EC 2.3.3.21). Genes: HPT30_26950 (A0A850EWW7)
  pyruvate + acetyl-CoA + H2O = (3R)-citramalate + CoA + H(+) [RHEA:19045]

Sub-pathway: L-isoleucine from 2-oxobutanoate
Step 1 of 4: acetolactate synthase (EC 2.2.1.6). Genes: ilvB (HPT30_03000, A0A850EHH1), ilvN (HPT30_03005, A0A850EMI9)
  2 pyruvate + H(+) = (2S)-2-acetolactate + CO2 [RHEA:25249]
Step 2 of 4: ketol-acid reductoisomerase (NADP(+)) (EC 1.1.1.86); ketol-acid reductoisomerase [NAD(P)(+)] (EC 1.1.1.383). Genes: ilvC (HPT30_03010, A0A850EL80)
  (2R)-2,3-dihydroxy-3-methylbutanoate + NADP(+) = (2S)-2-acetolactate + NADPH + H(+) [RHEA:22068]
  (2R,3R)-2,3-dihydroxy-3-methylpentanoate + NADP(+) = (S)-2-ethyl-2-hydroxy-3-oxobutanoate + NADPH + H(+) [RHEA:13493]
Step 3 of 4: dihydroxy-acid dehydratase (EC 4.2.1.9). Genes: ilvD (HPT30_20525, A0A850EQH4)
  (2R)-2,3-dihydroxy-3-methylbutanoate = 3-methyl-2-oxobutanoate + H2O [RHEA:24809]
  (2R,3R)-2,3-dihydroxy-3-methylpentanoate = (S)-3-methyl-2-oxopentanoate + H2O [RHEA:27694]
Step 3 of 4: dihydroxy-acid dehydratase (EC 4.2.1.9). Genes: ilvD (HPT30_25390, A0A850EUY6)
  (2R,3R)-2,3-dihydroxy-3-methylpentanoate = (S)-3-methyl-2-oxopentanoate + H2O [RHEA:27694]
  (2R)-2,3-dihydroxy-3-methylbutanoate = 3-methyl-2-oxobutanoate + H2O [RHEA:24809]
Step 4 of 4: branched-chain-amino-acid transaminase (EC 2.6.1.42). Genes: ilvE (HPT30_01600, A0A850EI67)
  L-isoleucine + 2-oxoglutarate = (S)-3-methyl-2-oxopentanoate + L-glutamate [RHEA:24801]
  L-valine + 2-oxoglutarate = 3-methyl-2-oxobutanoate + L-glutamate [RHEA:24813]
  L-leucine + 2-oxoglutarate = 4-methyl-2-oxopentanoate + L-glutamate [RHEA:18321]

Pathway: L-isoleucine biosynthesis (amino-acid biosynthesis) in Paenibacillus agri.
